RNA biosynthesis > RNA polymerase II-dependent transcription > transcription initiation > TFIIe basal transcription factor heterodimer > subunit alpha
Glycine max, MapMan bin assignment (PLAZA 5.0)

Identifier: 15.3.3.3.1
Parent bin: RNA biosynthesis > RNA polymerase II-dependent transcription > transcription initiation > TFIIe basal transcription factor heterodimer

Genes assigned to this bin (4):
- LOC100779773 (general transcription factor IIE subunit 1)
- LOC100793678 (general transcription factor IIE subunit 1)
- LOC100799341 (general transcription factor IIE subunit 1)
- LOC100810405 (transcription initiation factor IIE subunit alpha)
